16bestgem Saccharina japonica: flavin biosynthesis I (bacteria and plants)
Organism: Saccharina japonica
9 reactions and 15 genes.

1. 3,4-dihydroxy-2-butanone-4-phosphate synthase (DIOHBUTANONEPSYN-RXN)
   D-ribulose 5-phosphate → H+ + formate + 1-deoxy-L-glycero-tetrulose 4-phosphate  (cytosol)
   Genes: (SJ02182) or (SJ15500) or (SJ22508) or (SJ05001) or (SJ17329)

2. 6,7-Dimethyl-8-(1-D-ribityl)lumazine:6,7-dimethyl-8-(1-D-ribityl) (LUMAZINESYN-RXN)
   5-amino-6-(D-ribitylamino)uracil + 1-deoxy-L-glycero-tetrulose 4-phosphate → H+ + 6,7-dimethyl-8-(1-D-ribityl)lumazine + phosphate + 2 H2O  (cytosol)
   Genes: SJ04442

3. 6,7-Dimethyl-8-(1-D-ribityl)lumazine:6,7-dimethyl-8-(1-D-ribityl) (RIBOFLAVIN-SYN-RXN)
   2 6,7-dimethyl-8-(1-D-ribityl)lumazine + H+ → 5-amino-6-(D-ribitylamino)uracil + riboflavin  (cytosol)
   Genes: (SJ04442) or (SJ11166)

4. ATP:riboflavin 5'-phosphotransferase (RIBOFLAVINKIN-RXN)
   ATP + riboflavin → FMN + ADP + H+  (cytosol)
   Genes: (SJ01760) or (SJ07923 and SJ07922) or (SJ07923 and SJ01760 and SJ07922) or (SJ19426)

5. FMN adenylyltransferase (FADSYN-RXN)
   FMN + ATP + H+ ⇌ FAD + diphosphate  (cytosol)
   Genes: (SJ00206) or (SJ01760) or (SJ01107) or (SJ07923 and SJ01760 and SJ07922) or (SJ19426) or (SJ01107 and SJ00206)

6. GTP 7,8-8,9-dihydrolase (pyrophosphate-forming) (GTP-CYCLOHYDRO-II-RXN)
   4 H2O + GTP → 3 H+ + 2 phosphate + 2,5-diamino-6-(5-phospho-D-ribosylamino)pyrimidin-4(3H)-one + formate  (cytosol)
   Genes: (SJ15500) or (SJ05001) or (SJ02182) or (SJ22508) or (SJ17329)

7. 2,5-Diamino-6-hydroxy-4-(5-phosphoribosylamino)-pyrimidine (RIBOFLAVINSYNDEAM-RXN)
   H+ + H2O + 2,5-diamino-6-(5-phospho-D-ribosylamino)pyrimidin-4(3H)-one → 5-amino-6-(5-phospho-D-ribosylamino)uracil + ammonium  (cytosol)
   Genes: (SJ02182) or (SJ22508) or (SJ17550)

8. 5-amino-6-(5-phosphoribitylamino)uracil:NADP+ 1'-oxidoreductase (RIBOFLAVINSYNREDUC-RXN)
   5-amino-6-(5-phospho-D-ribosylamino)uracil + NADPH + H+ → 5-amino-6-(5-phospho-D-ribitylamino)uracil + NADP+  (cytosol)
   Genes: (SJ02182) or (SJ22508) or (SJ17550)

9. pyrimidine phosphatase (RIBOPHOSPHAT-RXN)
   5-amino-6-(5-phospho-D-ribitylamino)uracil + H2O → 5-amino-6-(D-ribitylamino)uracil + phosphate  (cytosol)
   Genes: SJ15790